A KEGG organism pathway
Organism: Salicibibacter kimchii (Prokaryotes > Bacteria > Bacilli > Salicibibacter)
Genes are placed on KEGG's reference pathway by orthology. The organism may not use every step.
Only part of this genome's gene assignments is listed here.

## Reaction sequence 1 (genes listed for only part of it)
1. Acetyl-CoA => Pyruvate. Reaction R01196 or R10866.
2. Pyruvate => Phosphoenolpyruvate. Reaction R00199 or R00206.
3. Phosphoenolpyruvate => Oxaloacetate. Reaction R00345.
Alternative to steps 2-3: Pyruvate => Oxaloacetate. ATP + Pyruvate + HCO3- <=> ADP + Orthophosphate + Oxaloacetate (R00344, EC 6.4.1.1). Catalysed by pyruvate carboxylase: pyc (DT065_05380).
4. Oxaloacetate => (S)-Malate. (S)-Malate + NAD+ <=> Oxaloacetate + NADH + H+ (R00342, EC 1.1.1.37). Catalysed by malate dehydrogenase: mdh (DT065_07810).
5. (S)-Malate <=> Fumarate. (S)-Malate <=> Fumarate + H2O (R01082, EC 4.2.1.2). Catalysed by fumarate hydratase subunit alpha: DT065_03720; fumarate hydratase subunit beta: DT065_03715; fumarate hydratase, class II: fumC (DT065_06095).
6. Fumarate <=> Succinate. Quinone + Succinate <=> Hydroquinone + Fumarate (R02164, EC 1.3.5.1). Catalysed by succinate dehydrogenase flavoprotein subunit: DT065_07175; succinate dehydrogenase iron-sulfur subunit: DT065_07170; succinate dehydrogenase cytochrome b subunit: DT065_07180.
7. Succinate => Succinyl-CoA. ATP + Succinate + CoA <=> ADP + Orthophosphate + Succinyl-CoA (R00405, EC 6.2.1.5). Catalysed by succinyl-CoA synthetase alpha subunit: DT065_03330; succinyl-CoA synthetase beta subunit: DT065_03335.
8. Succinyl-CoA => 2-Oxoglutarate. Reaction R01197.
9. 2-Oxoglutarate => Isocitrate. Isocitrate + NADP+ <=> 2-Oxoglutarate + CO2 + NADPH + H+ (R00267, EC 1.1.1.42). Catalysed by isocitrate dehydrogenase: DT065_07815.
10. Isocitrate => cis-Aconitate. Isocitrate <=> cis-Aconitate + H2O (R01900, EC 4.2.1.3). Catalysed by aconitate hydratase A / 2-methylisocitrate dehydratase: acnA (DT065_02670), DT065_13480.
11. cis-Aconitate => Citrate. Citrate <=> cis-Aconitate + H2O (R01325, EC 4.2.1.3). Catalysed by aconitate hydratase A / 2-methylisocitrate dehydratase: acnA, DT065_13480.
12. Citrate => (3S)-Citryl-CoA. Reaction R01322.
13. (3S)-Citryl-CoA => Oxaloacetate + Acetyl-CoA. Reaction R00354.

## Further reactions
Acetyl-CoA => Malonyl-CoA. ATP + Acetyl-CoA + HCO3- <=> ADP + Orthophosphate + Malonyl-CoA (R00742, EC 6.4.1.2). Catalysed by acetyl-CoA carboxylase, biotin carboxylase subunit: accC (DT065_06620), accC (DT065_10060), DT065_18150; acetyl-CoA carboxylase carboxyl transferase subunit alpha: accA (DT065_07840); acetyl-CoA carboxylase carboxyl transferase subunit beta: DT065_07845; acetyl-CoA carboxylase biotin carboxyl carrier protein: DT065_04490, DT065_04605, accB (DT065_06615), accB (DT065_10065), DT065_18155.
(S)-Methylmalonyl-CoA => (R)-Methylmalonyl-CoA. (R)-Methylmalonyl-CoA <=> (S)-Methylmalonyl-CoA (R02765, EC 5.1.99.1). Catalysed by methylmalonyl-CoA/ethylmalonyl-CoA epimerase: mce (DT065_01490).
Acetoacetyl-CoA => Acetyl-CoA. 2 Acetyl-CoA <=> CoA + Acetoacetyl-CoA (R00238, EC 2.3.1.9). Catalysed by acetyl-CoA C-acetyltransferase: DT065_03355, DT065_03605, DT065_04005, DT065_04570, DT065_04730, DT065_10505.
Formate + Tetrahydrofolate => 10-Formyltetrahydrofolate. Tetrahydrofolate + Formate + ATP <=> ADP + Orthophosphate + 10-Formyltetrahydrofolate (R00943, EC 6.3.4.3). Catalysed by formate--tetrahydrofolate ligase: DT065_07350, DT065_14925.
10-Formyltetrahydrofolate => 5,10-Methenyltetrahydrofolate. 5,10-Methenyltetrahydrofolate + H2O <=> 10-Formyltetrahydrofolate + H+ (R01655, EC 3.5.4.9). Catalysed by methylenetetrahydrofolate dehydrogenase (NADP+) / methenyltetrahydrofolate cyclohydrolase: DT065_01325.
5,10-Methenyltetrahydrofolate => 5,10-Methylenetetrahydrofolate. 5,10-Methylenetetrahydrofolate + NADP+ <=> 5,10-Methenyltetrahydrofolate + NADPH (R01220, EC 1.5.1.5). Catalysed by methylenetetrahydrofolate dehydrogenase (NADP+) / methenyltetrahydrofolate cyclohydrolase: DT065_01325.
5,10-Methylenetetrahydrofolate => 5-Methyltetrahydrofolate. 5-Methyltetrahydrofolate + NAD+ <=> 5,10-Methylenetetrahydrofolate + NADH + H+ (R07168, EC 1.5.1.54). Catalysed by methylenetetrahydrofolate reductase (NADH): DT065_07355.
Fumarate <=> Succinate. Fumarate + Coenzyme M + Coenzyme B <=> Succinate + Coenzyme M 7-mercaptoheptanoylthreonine-phosphate heterodisulfide (R10660, EC 1.3.4.1). Catalysed by fumarate reductase (CoM/CoB) subunit A: DT065_10055.
Acetate => Acetyl-CoA. ATP + Acetate + CoA <=> AMP + Diphosphate + Acetyl-CoA (R00235, EC 6.2.1.1). Catalysed by acetyl-CoA synthetase: DT065_02460, DT065_08080, DT065_15365.

The pathway described above: Carbon fixation pathways in prokaryotes - Salicibibacter kimchii
KEGG pathway rue00720
Class: Metabolism > Energy metabolism

Carbon fixation is an important pathway for autotrophs living in various environments. Plants and cyanobacteria fix CO2 as organic compounds using solar energy mainly by the reductive pentose phosphate cycle (also called Calvin cycle, Calvin-Benson cycle, or Calvin-Benson-Bassham cycle). There are, at least, five additional carbon fixation pathways known to exist in autotrophic bacteria and archaea, which differ in reducing compounds, energy source, and oxygen sensitivity of enzymes. (i) The reductive citric acid cycle (Arnon-Buchanan cycle) is found in microaerophiles and anaerobes, such as green sulfur bacteria. In one complete turn of this cycle, four molecules of CO2 are fixed by the enzymes that are sensitive to oxygen, resulting in the production of one molecule of oxaloacetate, which is itself an intermediate of the cycle. (ii) The reductive acetyl-CoA pathway (Wood-Ljungdahl pathway) is found in strictly anaerobic bacteria and archaea (Proteobacteria, Planctomycetes, Spirochaetes, and Euryarchaeota), some of which are methane-forming. A bifunctional enzyme, carbon monoxide dehydrogenase/acetyl-CoA synthase, catalyzes the reactions from CO2 to CO and from CO2 to a methyl group, and then to generate acetyl-CoA. (iii) The 3-hydroxypropionate bicycle is found in some green non-sulphur bacteria of the family Chloroflexaceae. In one complete turn of this bicycle, three molecules of bicarbonate are converted into one molecule of pyruvate. In addition, this bicycle provides the secondary benefit of useful intermediates for biosynthesis: acetyl-CoA, glyoxylate, and succinyl-CoA. (iv) The hydroxypropionate-hydroxybutyrate cycle is found in aerobic Crenarchaeota, Acidianus, Metallosphaera, and Sulfolobales. Some of the intermediates and the carboxylation reactions are the same as in the 3-hydroxypropionate bicycle. One complete turn of this cycle generates two molecules of acetyl-CoA, one of which is reutilized in the the cycle and the other is removed for cell material biosynthesis. (v) The dicarboxylate-hydroxybutyrate cycle was named after its intermediates: succinate (a kind of dicarboxylate) and hydroxybutyrate. This cycle has been found only in Ignicoccus hospitals, a strictly anaerobic hyperthermophilic archaea. Recent genome study suggests that this cycle may exist in Desulfurococcales (to which Ignicoccus belongs) and Thermoproteales (a taxon close to the origin of archaea). The first half of the cycle, from acetyl-CoA to succinate-CoA, corresponds to the reductive citric acid cycle and the latter half of the cycle, from succinate-CoA to two molecules of acetyl-CoA, corresponds to the hydroxypropionate-hydroxybutyrate cycle.
